Pathway: Endocrine and other factor-regulated calcium reabsorption - Ursus americanus (American black bear)
KEGG pathway uar04961
Organism: Ursus americanus (American black bear) (Eukaryotes > Animals > Mammals > Carnivora)
Genes are placed on KEGG's reference pathway by orthology. The organism may not use every step.
Class: Organismal Systems > Excretory system

## Interactions and regulation (reference wiring, genes placed by orthology)
Key: -> activation, -| inhibition, => induced expression, =| repressed expression, --- binding, -+- dissociation, ..> indirect effect, -/- lost interaction, ... state change.
PTH -> PTH1R
PTH1R -> GNAS/123803297 [GNAS]
GNAS/123803297 [GNAS] -> ADCY6/ADCY9
ADCY6/ADCY9 -> 3',5'-Cyclic AMP
3',5'-Cyclic AMP -> PRKACB/PRKACA
PRKACB/PRKACA -> TRPV5 (phosphorylation)
Calcitriol --- VDR
VDR => TRPV5; CALB1; SLC8A2/SLC8A3/SLC8A1
Estradiol-17beta --- ESR1
ESR1 => TRPV5; CALB1; ATP2B1 group (ATP2B1, ATP2B4, ATP2B3, ATP2B2); SLC8A2/SLC8A3/SLC8A1
RAB11A --- TRPV5
TRPV5 --- RAB11A
KL -> ATP1A2 group (ATP1A2, ATP1A1, ATP1A3, ATP1B3, ATP1B2, ATP1B1, ATP1B4, FXYD2, 123783612 [ATP1A])
ATP1A2 group -> SLC8A2/SLC8A3/SLC8A1 (indirect effect)
KLK1/123778040 [KLK1_2] -> BDKRB2
BDKRB2 -> GNAQ
GNAQ -> PLCB3 group (PLCB3, PLCB1, PLCB4, PLCB2)
PLCB3 group -> Diacylglycerol
Diacylglycerol -> PRKCA/PRKCB/PRKCG
PRKCA/PRKCB/PRKCG -> TRPV5 (phosphorylation)
KL -> TRPV5
Calcium cation --- CALB1
Calcium cation -+- CALB1

## Genes
KLK1 (123778021): kallikrein-1 [K01325; EC 3.4.21.35]
123778040: kallikrein-1-like [K01325; EC 3.4.21.35]
DNM1 (123775699): dynamin-1 isoform X1 [K01528; EC 3.6.5.5]
DNM3 (123802958): dynamin-3 isoform X1 [K01528; EC 3.6.5.5]
FXYD2 (123792608): sodium/potassium-transporting ATPase subunit gamma-like isoform X1 [K01538]
ATP1A2 (123783365): sodium/potassium-transporting ATPase subunit alpha-2 [K01539; EC 7.2.2.13]
123783612: sodium/potassium-transporting ATPase subunit alpha-4 [K01539; EC 7.2.2.13]
ATP1A1 (123795027): sodium/potassium-transporting ATPase subunit alpha-1 [K01539; EC 7.2.2.13]
ATP1A3 (123798066): sodium/potassium-transporting ATPase subunit alpha-3 [K01539; EC 7.2.2.13]
ATP1B3 (123788438): sodium/potassium-transporting ATPase subunit beta-3 [K01540]
ATP1B2 (123792133): sodium/potassium-transporting ATPase subunit beta-2 isoform X1 [K01540]
ATP1B1 (123792376): sodium/potassium-transporting ATPase subunit beta-1 [K01540]
ATP1B4 (123803404): LOW QUALITY PROTEIN: protein ATP1B4 [K01540]
PRKCA (123803224): protein kinase C alpha type isoform X1 [K02677; EC 2.7.11.13]
BDKRB2 (123803922): B2 bradykinin receptor [K03916]
PRKACB (123795272): cAMP-dependent protein kinase catalytic subunit beta isoform X1 [K04345; EC 2.7.11.11]
PRKACA (123801768): cAMP-dependent protein kinase catalytic subunit alpha [K04345; EC 2.7.11.11]
PTH1R (123779834): parathyroid hormone receptor 1 [K04585]
GNAS (123803290): LOW QUALITY PROTEIN: guanine nucleotide-binding protein G(s) subunit alpha isoforms XLas-like [K04632]
123803297: neuroendocrine secretory protein 55 [K04632]
GNAQ (123781527): guanine nucleotide-binding protein G(q) subunit alpha isoform X1 [K04634]
CLTA (123781074): clathrin light chain A isoform X1 [K04644]
CLTB (123795703): clathrin light chain B isoform X1 [K04645]
CLTC (123777201): clathrin heavy chain 1 isoform X1 [K04646]
CLTCL1 (123803553): clathrin heavy chain 2 isoform X1 [K04646]
TRPV5 (123788841): transient receptor potential cation channel subfamily V member 5 [K04974]
PTH (123791634): parathyroid hormone [K05261]
SLC8A2 (123776293): sodium/calcium exchanger 2 [K05849]
SLC8A3 (123799033): sodium/calcium exchanger 3 isoform X1 [K05849]
SLC8A1 (123799801): sodium/calcium exchanger 1 isoform X1 [K05849]
ATP2B1 (123780781): plasma membrane calcium-transporting ATPase 1 isoform X1 [K05850; EC 7.2.2.10]
ATP2B4 (123785713): plasma membrane calcium-transporting ATPase 4 isoform X1 [K05850; EC 7.2.2.10]
ATP2B3 (123795574): LOW QUALITY PROTEIN: plasma membrane calcium-transporting ATPase 3 [K05850; EC 7.2.2.10]
ATP2B2 (123799209): plasma membrane calcium-transporting ATPase 2 isoform X1 [K05850; EC 7.2.2.10]
PLCB3 (123778465): 1-phosphatidylinositol 4,5-bisphosphate phosphodiesterase beta-3 [K05858; EC 3.1.4.11]
PLCB1 (123799710): 1-phosphatidylinositol 4,5-bisphosphate phosphodiesterase beta-1 isoform X1 [K05858; EC 3.1.4.11]
PLCB4 (123799736): 1-phosphatidylinositol 4,5-bisphosphate phosphodiesterase beta-4 [K05858; EC 3.1.4.11]
PLCB2 (123804253): 1-phosphatidylinositol 4,5-bisphosphate phosphodiesterase beta-2 isoform X1 [K05858; EC 3.1.4.11]
RAB11A (123800784): ras-related protein Rab-11A [K07904]
ADCY6 (123794794): adenylate cyclase type 6 [K08046; EC 4.6.1.1]
ADCY9 (123783548): adenylate cyclase type 9 [K08049; EC 4.6.1.1]
VDR (123794808): vitamin D3 receptor [K08539]
ESR1 (123797461): estrogen receptor [K08550]
AP2A2 (123775540): AP-2 complex subunit alpha-2 isoform X1 [K11824]
AP2A1 (123776283): LOW QUALITY PROTEIN: AP-2 complex subunit alpha-1 [K11824]
AP2B1 (123777178): AP-2 complex subunit beta isoform X1 [K11825]
AP2M1 (123778937): AP-2 complex subunit mu isoform X1 [K11826]
AP2S1 (123776315): AP-2 complex subunit sigma [K11827]
KL (123791924): klotho [K14756; EC 3.2.1.31]
CALB1 (123797899): calbindin [K14757]
PRKCB (123778823): protein kinase C beta type isoform X1 [K19662; EC 2.7.11.13]
PRKCG (123786995): protein kinase C gamma type [K19663; EC 2.7.11.13]
DNM2 (123777762): dynamin-2 isoform X1 [K23484; EC 3.6.5.5]
